L-lysine degradation via saccharopine pathway in Vibrio comitans NBRC 102076

Class: Amino-acid degradation. Proteins placed by automatic annotation (unreviewed entries).

Sub-pathway: glutaryl-CoA from L-lysine
Step 6 of 6: dihydrolipoyllysine-residue succinyltransferase (EC 2.3.1.61). Genes: VCO01S_17430 (A0A4Y3IP85)
  N(6)-[(R)-dihydrolipoyl]-L-lysyl-[protein] + succinyl-CoA = N(6)-[(R)-S(8)-succinyldihydrolipoyl]-L-lysyl-[protein] + CoA [RHEA:15213]
